L-histidine degradation into L-glutamate in Vulcanisaeta moutnovskia 768-28

Class: Amino-acid degradation. Proteins placed by automatic annotation (unreviewed entries).

Sub-pathway: N-formimidoyl-L-glutamate from L-histidine
Step 2 of 3: urocanate hydratase (EC 4.2.1.49). Genes: VMUT_0791 (F0QWF3)
  4-imidazolone-5-propanoate = trans-urocanate + H2O [RHEA:13101]
